Pyruvate fermentation to lactate in Deinococcus detaillensis

Class: Fermentation. Proteins placed by automatic annotation (unreviewed entries).

Sub-pathway: (S)-lactate from pyruvate
Step 1 of 1: L-lactate dehydrogenase (EC 1.1.1.27). Genes: FNU79_16600 (A0A553UJG6)
  (S)-lactate + NAD(+) = pyruvate + NADH + H(+) [RHEA:23444]
